Organism: Stanieria cyanosphaera PCC 7437, genome GCF_000317575.1 (Cyanobacteriota); 4 of 7 orthologous groups of one pathway present.

- RidA, Enamine deaminase RidA (COG0251; EC 3.5.99.10): STA7437_RS02195 (WP_015191733.1, 129 aa), STA7437_RS08755 (WP_051036041.1, 118 aa)
- NfnB, Malonic semialdehyde reductase (COG0778; EC 1.1.1.298): STA7437_RS00375 (WP_015191372.1, 219 aa), STA7437_RS01810 (WP_015191661.1, 219 aa), STA7437_RS21290 (WP_015195457.1, 194 aa)
- YdfG, 3-hydroxy acid dehydrogenase (COG4221; 1.1.1.298;EC 1.1.1.381): STA7437_RS00645 (WP_015191426.1, 245 aa)
- RutF, NADH-flavin reductase (COG1853; EC 1.5.1.42): STA7437_RS02730 (WP_015191839.1, 575 aa), STA7437_RS02830 (WP_015191860.1, 575 aa), STA7437_RS05935 (WP_015192466.1, 160 aa), STA7437_RS18985 (WP_015195002.1, 579 aa), STA7437_RS18995 (WP_015195004.1, 576 aa)
Not found in this genome: SsuD (COG2141), PncA (COG1335), UraA (COG2233)

Pathway or system: Pyrimidine degradation.
